Steroid metabolism in Bacillus atrophaeus Detrick 3
Subsystem of AGORA2 Bacillus atrophaeus Detrick 3, a genome-scale metabolic model of Bacillus atrophaeus Detrick 3, version 2.01. It holds 3 reactions and 4 genes.

- Acetyl-CoA + cortisol <-> CoA + Hydrocortisone acetate in the cytosol. Acetyl-CoA:cortisol O-acetyltransferase, encoded by WP_003328310.1.
- 25(S)-trihydroxycoprostanoyl-CoA + NAD+ <-> 3a,7a-Dihydroxy-5b-24-oxocholestanoyl-CoA + H+ + NADH in the cytosol. 3alpha,7alpha,24-trihydroxy-5beta-cholestanoyl-CoA oxidoreductase (NAD), encoded by WP_003327006.1 or BATRDET3_RS07560.
- H2O + cholesterol ester <-> R total 2 position + cholesterol + H+ in the cytosol. cholesterol ester acylhydrolase, encoded by BATRDET3_RS07395.